Threonine biosynthesis in Gluconacetobacter diazotrophicus PA1 5 ATCC 49037

Genome GCF_000021325.1 (Alphaproteobacteria); 2 of 3 orthologous groups present.

- SrkA, Homoserine kinase (COG2334; EC 2.7.1.39): GDIA_RS16395 (WP_012227459.1, 321 aa)
- ThrC, Threonine synthase (COG0498; EC 4.2.3.1): GDIA_RS01575 (WP_012553058.1, 465 aa)
Not found in this genome: ThrB (COG0083)
